Organism: Rattus norvegicus (translated from human by orthology)
Evidence: text mining, prediction, high-throughput screens or automatic expansion of pathway diagrams; not curated as such by hand

Text-mined or predicted regulation:
1. Transcription factors without a cited paper, each regulates transcription of [this gene product]: A0A8I5ZMQ8, Foxa1, Tfap2c [PAZAR, DoRothEA confidence D]; Gata3 [HOCOMOCO, PAZAR, DoRothEA confidence C]

Target: Hyal5
Identifier: F7FB21